Protein biosynthesis > ribosome biogenesis > rRNA biosynthesis > post-transcriptional rRNA modification > pseudouridylation > H/ACA small nucleolar ribonucleoprotein (snoRNP) rRNA pseudouridylation complex > non-core component Nhp2/Naf1
Hordeum vulgare, MapMan bin assignment (PLAZA 5.0)

Identifier: 17.1.1.2.2.1.4
Parent bin: Protein biosynthesis > ribosome biogenesis > rRNA biosynthesis > post-transcriptional rRNA modification > pseudouridylation > H/ACA small nucleolar ribonucleoprotein (snoRNP) rRNA pseudouridylation complex

Genes assigned to this bin (2):
- Horvu_MOREX_6H01G334200
- Horvu_MOREX_1H01G417900
